Prephenate biosynthesis in Gibbsiella quercinecans

Class: Metabolic intermediate biosynthesis. Proteins placed by automatic annotation (unreviewed entries).

Sub-pathway: prephenate from chorismate
Step 1 of 1: chorismate mutase (EC 5.4.99.5); prephenate dehydrogenase (EC 1.3.1.12). Genes: tyrA (AWC35_08035, A0A250AZG1)
  chorismate = prephenate [RHEA:13897]
  prephenate + NAD(+) = 3-(4-hydroxyphenyl)pyruvate + CO2 + NADH [RHEA:13869]
Step 1 of 1: chorismate mutase (EC 5.4.99.5); prephenate dehydratase (EC 4.2.1.51). Genes: pheA (AWC35_08030, A0A250AZ87)
  chorismate = prephenate [RHEA:13897]
  prephenate + H(+) = 3-phenylpyruvate + CO2 + H2O [RHEA:21648]

Not placed at a step:
Other members. Genes: AWC35_02525 (A0A250AWT7)
